MapMan bin: Phytohormone action > brassinosteroid > biosynthesis > 6-deoxocastasterone 6-oxidase (BR6OX)
Species: Solanum tuberosum
Database: MapMan bin assignment (PLAZA 5.0)
Identifier: 11.3.1.5
Parent bin: Phytohormone action > brassinosteroid > biosynthesis

Genes assigned to this bin (2):
- LOC102603315 (cytochrome P450 85A1)
- PGSC0003DMG400037578
